AGORA2 Olegusella massiliensis DSM 101849: Vitamin B2 metabolism
Organism: Olegusella massiliensis DSM 101849
3 reactions and 2 genes.
Reactions are grouped by the subsystem they have in other AGORA2 strains.

1. GTP diphosphokinase (GTPDPK), EC 2.7.6.5
   ATP + GTP -> AMP + Guanosine 3-diphosphate 5-triphosphate + H+  (cytoplasm)
   Genes: BN4314_RS06595

2. Riboflavin Kinase (RBFK), EC 2.7.1.26
   ATP + Riboflavin -> ADP + FMN + H+  (cytoplasm)
   Genes: BN4314_RS00285

3. FMN Adenylyltransferase (FMNAT), EC 2.7.7.2
   ATP + FMN + H+ -> FAD + Diphosphate  (cytoplasm)
   Genes: BN4314_RS00285

Genes: BN4314_RS00285, BN4314_RS06595